D-ribose 5-phosphate biosynthesis in Methanobrevibacter woesei

Class: Carbohydrate biosynthesis. Proteins placed by automatic annotation (unreviewed entries).

Member: 3-hexulose-6-phosphate synthase (EC 4.1.2.43); 5,6,7,8-tetrahydromethanopterin hydro-lyase (EC 4.2.1.147). Genes: fae (MBBWO_04790, A0A2U1S6C6)
  D-ribulose 5-phosphate + formaldehyde = D-arabino-hex-3-ulose 6-phosphate [RHEA:25201]
  5,6,7,8-tetrahydromethanopterin + formaldehyde = 5,10-methylenetetrahydromethanopterin + H2O [RHEA:24678]
